MapMan bin: S-assimilation > APS;PS > lightreaction > photosystem II
Species: Chlamydomonas reinhardtii
Database: MapMan bin assignment (MapMan 3, JGI v5.5)
Parent bin: S-assimilation > APS;PS > lightreaction
Child terms with annotated genes: S-assimilation > APS;PS > lightreaction > photosystem II > PSII polypeptide subunits (1)

S-assimilation > APS;PS > lightreaction > photosystem II > PSII polypeptide subunits (1):
CHLRE_02g107450v5
